XMP biosynthesis via salvage pathway in Thermoflavimicrobium daqui

Class: Purine metabolism. Proteins placed by automatic annotation (unreviewed entries).

Sub-pathway: XMP from xanthine
Step 1 of 1: xanthine phosphoribosyltransferase (EC 2.4.2.22). Genes: xpt (DL897_05685, A0A364K5I2)
  XMP + diphosphate = xanthine + 5-phospho-alpha-D-ribose 1-diphosphate [RHEA:10800]
